Organism: Arabidopsis thaliana
Source: PlantRegMap

Targets from ChIP-seq or literature (21):
ASN1 bZIP1 CAB1 CO CRY2 ELF4 FT GBSS1 GDH1 GI GLN1.3 GRP7 LHY LTI78 PCL1 PIF4 PIL6 PRR7 PRR9 TOC1 ZTL

Regulon: CCA1 targets
Transcription factor gene: AT2G46830
